Tetrahydrofolate interconversion in Amycolatopsis arida

Class: One-carbon metabolism. Proteins placed by automatic annotation (unreviewed entries).

Member: glycine hydroxymethyltransferase (EC 2.1.2.1). Genes: glyA (SAMN05421810_101335, A0A1I5KY77), glyA (SAMN05421810_102910, A0A1I5R7I3)
  (6R)-5,10-methylene-5,6,7,8-tetrahydrofolate + glycine + H2O = (6S)-5,6,7,8-tetrahydrofolate + L-serine [RHEA:15481]
Member: methylenetetrahydrofolate reductase (NADH) (EC 1.5.1.54); methylenetetrahydrofolate reductase [NAD(P)H] (EC 1.5.1.20). Genes: SAMN05421810_106220 (A0A1I5XRN6)
  (6S)-5-methyl-5,6,7,8-tetrahydrofolate + NAD(+) = (6R)-5,10-methylene-5,6,7,8-tetrahydrofolate + NADH + H(+) [RHEA:19821]
Member: methenyltetrahydrofolate cyclohydrolase (EC 3.5.4.9); methylenetetrahydrofolate dehydrogenase (NADP(+)) (EC 1.5.1.5). Genes: folD (SAMN05421810_105299, A0A1I5WVF5)
  (6R)-5,10-methenyltetrahydrofolate + H2O = (6R)-10-formyltetrahydrofolate + H(+) [RHEA:23700]
  (6R)-5,10-methylene-5,6,7,8-tetrahydrofolate + NADP(+) = (6R)-5,10-methenyltetrahydrofolate + NADPH [RHEA:22812]
